Organism: Mucilaginibacter frigoritolerans. Proteins placed by automatic annotation (unreviewed entries).

Member: alpha,alpha-trehalose-phosphate synthase (UDP-forming) (EC 2.4.1.15). Genes: JN11_02122 (A0A562U4V8)
  D-glucose 6-phosphate + UDP-alpha-D-glucose = alpha,alpha-trehalose 6-phosphate + UDP + H(+) [RHEA:18889]

Pathway: trehalose biosynthesis (glycan biosynthesis) in Mucilaginibacter frigoritolerans.
